A KEGG organism pathway
Organism: Ningiella algicola (Prokaryotes > Bacteria > other Gammaproteobacteria > Ningiella)
Derived from the reference map by orthology, which does not show that the pathway is active here.
Only part of this genome's gene assignments is listed here.

Reactions:
  alpha-D-Ribose 1-phosphate <=> D-Ribose 5-phosphate (R01057, EC 5.4.2.2). Catalysed by phosphoglucomutase: pgm (PN836_002095).

The pathway described above: Pentose phosphate pathway - Ningiella algicola
KEGG pathway nix00030
Class: Metabolism > Carbohydrate metabolism

The pentose phosphate pathway is a process of glucose turnover that produces NADPH as reducing equivalents and pentoses as essential parts of nucleotides. There are two different phases in the pathway. One is irreversible oxidative phase in which glucose-6P is converted to ribulose-5P by oxidative decarboxylation, and NADPH is generated. The other is reversible non-oxidative phase in which phosphorylated sugars are interconverted to generate xylulose-5P, ribulose-5P, and ribose-5P. Phosphoribosyl pyrophosphate (PRPP) formed from ribose-5P is an activated compound used in the biosynthesis of histidine and purine/pyrimidine nucleotides. This pathway map also shows the Entner-Doudoroff pathway where 6-P-gluconate is dehydrated and then cleaved into pyruvate and glyceraldehyde-3P.
